Amyotrophic lateral sclerosis - Pteropus vampyrus (large flying fox)
KEGG pathway pvp05014
Organism: Pteropus vampyrus (large flying fox) (Eukaryotes > Animals > Mammals > Chiroptera)
Projected from a reference pathway through KEGG orthologs, so not all of it need apply to this organism.
Class: Human Diseases > Neurodegenerative disease

## Interactions and regulation (reference wiring, genes placed by orthology)
  APAF1 activates CASP9.
  CASP9 activates CASP3.
  CASP1 activates BID.
  TARDBP inhibits NDUFV1 group (NDUFV1, NDUFV2, NDUFV3, NDUFA1, NDUFA2, NDUFA3, COXFA4, COXFA4L2, NDUFA5, NDUFA6, NDUFA7, NDUFA8, NDUFA9, NDUFA10, NDUFAB1, NDUFA11, NDUFA12, NDUFA13, NDUFB1, NDUFB2, NDUFB3, NDUFB4, NDUFB5, NDUFB6, NDUFB7, NDUFB8, NDUFB9, NDUFB10, NDUFB11, NDUFS1, NDUFS2, NDUFS3, NDUFS4, NDUFS5, NDUFS6, NDUFS7, NDUFS8, 111742157 [NDUFV3], 105311066 [NDUFA10], 111734519 [NDUFS6], 105297603 [NDUFC2]).
  BCL2L1 has lost its interaction with 105293163 [CYC].
  105293163 [CYC] activates CASP9.
  BAX indirectly activates 105293163 [CYC].
  BAD indirectly activates 105293163 [CYC].
  BCL2 binds SOD1 group (SOD1, 105292457 [SOD1], 105305094 [SOD1], 111745811 [SOD1]).
  SOD1 group activates Superoxide/Hydrogen peroxide/Peroxynitrite.
  SOD1 group inhibits BCL2, TOMM40/TOMM40L and VDAC1.
  SOD1 group indirectly inhibits SDHA group (SDHA, SDHB, SDHC, SDHD) and COX7A2L group (COX7A2L, 105298839 [COX4], 105305502 [COX4], 105306845 [COX5A], 105306783 [COX5B], 105289274 [COX6A], 105304499 [COX6A], 105304910 [COX6B], 105306643 [COX6B], 105302898 [COX6C], 105307875 [COX7A], 105307890 [COX7A], 105293916 [COX7B], 105294928 [COX7B], 105308883 [COX7B], 105303918 [COX7C], 105297836 [COX8]).
  Superoxide/Hydrogen peroxide/Peroxynitrite inhibits SLC1A2.
  BCL2 has lost its interaction with 105293163 [CYC].
  NOS2 activates Nitric oxide.
  PINK1 activates PRKN.
  The complex of TBK1 + TANK activates SMCR8 by phosphorylation.
  The complex of TBK1 + TANK has lost its interaction with OPTN and SQSTM1.
  SQSTM1 has lost its interaction with MAP1LC3B/MAP1LC3A.
  OPTN has lost its interaction with MAP1LC3B/MAP1LC3A.
  MTOR inhibits the complex of ULK1/ULK2 + ATG13 + RB1CC1 + ATG101 by phosphorylation.
  The complex of C9orf72 + WDR41 + SMCR8 activates RAB8A/105302513 [RAB39B]/105302543 [RAB39B].
  RAB1A has lost its interaction with C9orf72.
  C9orf72 has lost its interaction with the complex of ULK1/ULK2 + ATG13 + RB1CC1 + ATG101.
  AMBRA1 activates the complex of BECN2/BECN1 + PIK3R4 + NRBF2 + PIK3C3 + ATG14 by phosphorylation.
  The complex of BECN2/BECN1 + PIK3R4 + NRBF2 + PIK3C3 + ATG14 activates 1-Phosphatidyl-1D-myo-inositol 3-phosphate.
  1-Phosphatidyl-1D-myo-inositol 3-phosphate activates WIPI2.
  ATG2A/ATG2B binds WIPI2.
  SOD1 group inhibits the complex of PSMA6 group (PSMA6, PSMA2, PSMA4, PSMA8, PSMA5, PSMA1, PSMA3, PSMB6, PSMB7, PSMB3, PSMB2, PSMB5, PSMB1, PSMB4, 105307466 [PSMA7]) + PSMC2 group (PSMC2, PSMC1, PSMC4, PSMC6, PSMC3, PSMC5, PSMD2, PSMD1, PSMD3, PSMD9, PSMD12, PSMD11, PSMD6, PSMD7, PSMD13, PSMD4, PSMD14, PSMD8, ADRM1, SEM1) by phosphorylation.
  SOD1 group has lost its interaction with PPP3CB group (PPP3CB, PPP3CA, PPP3CC, PPP3R1, PPP3R2).
  SOD1 group inhibits DERL1.
  PPP3CB group has lost its interaction with TARDBP.
  TARDBP indirectly inhibits the complex of PSMA6 group + PSMC2 group.
  The complex of ULK1/ULK2 + ATG13 + ATG101 activates the complex of BECN2/BECN1 + PIK3R4 + NRBF2 + PIK3C3 + ATG14 by phosphorylation.
  NCBP1 binds RNA.
  NXF1/NXF5/105310788 [NXF] binds RNA.
  ALYREF binds RNA.
  NXT2/NXT1 binds RNA.
  SRSF3/SRSF7 binds RNA.
  The complex of PRKN + HDAC6 activates TARDBP by ubiquitination.
  TARDBP has lost its interaction with RNA.
  FUS has lost its interaction with RNA.
  ATXN2/ATXN2L has lost its interaction with RNA.
  HNRNPA2B1 has lost its interaction with RNA.
  L-Glutamate activates GRIA1 group (GRIA1, GRIA2, GRIN1, GRIN2A, GRIN2B, GRIN2C, GRIN2D).
  SOD1 group inhibits HSPA5 by phosphorylation.
  HSPA5 inhibits ATF6, ERN1 and EIF2AK3 by phosphorylation.
  ERN1 activates XBP1 and TRAF2.
  TRAF2 activates MAP3K5 and 105297472 [CASP12].
  ATF6 induces expression of DDIT3.
  EIF2AK3 activates EIF2S1.
  EIF2S1 activates ATF4.
  ATF4 induces expression of DDIT3.
  CHCHD10 has lost its interaction with TARDBP.
  VAPB inhibits ATF6 by phosphorylation.
  TNF activates TNFRSF1A/TNFRSF1B.
  TNFRSF1A/TNFRSF1B activates DAXX.
  DAXX activates MAP3K5.
  MAP3K5 activates MAP2K3 and MAP2K6 by phosphorylation.
  MAP2K6 activates MAPK14/MAPK13/105308283 [P38] by phosphorylation.
  MAPK14/MAPK13/105308283 [P38] phosphorylates NEFL, NEFM and NEFH.
  NEFH inhibits KIF5C group (KIF5C, KIF5B, KLC4, KLC3, KLC2, KLC1).
  NEFM inhibits KIF5C group.
  NEFL inhibits KIF5C group.
  MAP2K3 activates MAPK14/MAPK13/105308283 [P38] by phosphorylation.
  NOS1 activates Nitric oxide.
  NRG1/NRG2/NRG3 has lost its interaction with ERBB4.
  Copper activates SOD1 group.
  SOD1 group activates Hydrogen peroxide.
  GPX7 group (GPX7, GPX3, GPX1, GPX8, GPX5, GPX2) activates H2O.
  CAT activates H2O.
  SOD1 group activates Hydroxyl radical.
  Hydroxyl radical inhibits NEFL, NEFM and NEFH.
  SOD1 group inhibits NEFL.
  PRPH binds NEFL, NEFM and NEFH.
  SOD1 group inhibits the complex of HAP1 + DCTN1 group (DCTN1, DCTN2, DCTN3, DCTN4, DCTN5, DCTN6, ACTR1B, ACTR1A, ACTR10) + DNAH8 group (DNAH8, DNAH2, DNAH9, DNAH14, DNAH17, DNAH5, DNAH7, DNAH6, DNAH12, DNAH1, DNAH3, DNALI1, DNAI1, DNAI2, DNAL1, DNAL4, 105306187 [DNAH]).

## Genes
  SDHA (105301309): succinate dehydrogenase [ubiquinone] flavoprotein subunit, mitochondrial [K00234; EC 1.3.5.1]
  SDHB (105294330): succinate dehydrogenase [ubiquinone] iron-sulfur subunit, mitochondrial [K00235; EC 1.3.5.1]
  SDHC (105303403): succinate dehydrogenase cytochrome b560 subunit, mitochondrial [K00236]
  SDHD (105295633): succinate dehydrogenase [ubiquinone] cytochrome b small subunit, mitochondrial isoform X1 [K00237]
  105301194: cytochrome b-c1 complex subunit Rieske, mitochondrial [K00411; EC 7.1.1.8]
  105301970: ubiquinol-cytochrome c reductase cytochrome c1 subunit [K00413]
  105302414: ubiquinol-cytochrome c reductase core subunit 1 [K00414]
  105306053: ubiquinol-cytochrome c reductase core subunit 2 [K00415]
  105297147: ubiquinol-cytochrome c reductase subunit 6 [K00416]
  105300597: ubiquinol-cytochrome c reductase subunit 7 [K00417]
  105311019: ubiquinol-cytochrome c reductase subunit 8 [K00418]
  105300922: ubiquinol-cytochrome c reductase subunit 9 [K00419]
  105302219: ubiquinol-cytochrome c reductase subunit 10 [K00420]
  GPX7 (105298980): glutathione peroxidase 7 [K00432; EC 1.11.1.9]
  GPX3 (105299460): glutathione peroxidase 3 [K00432; EC 1.11.1.9]
  GPX1 (105302384): glutathione peroxidase 1 [K00432; EC 1.11.1.9]
  GPX8 (105305805): probable glutathione peroxidase 8 isoform X1 [K00432; EC 1.11.1.9]
  GPX5 (105306771): epididymal secretory glutathione peroxidase isoform X1 [K00432; EC 1.11.1.9]
  GPX2 (105308414): glutathione peroxidase 2 [K00432; EC 1.11.1.9]
  PIK3C3 (105292883): phosphatidylinositol 3-kinase catalytic subunit type 3 isoform X2 [K00914; EC 2.7.1.137]
  CASP1 (105297444): caspase-1 isoform X1 [K01370; EC 3.4.22.36]
  APAF1 (105288270): apoptotic protease-activating factor 1 [K02084]
  ATP5PB (105296904): ATP synthase F(0) complex subunit B1, mitochondrial [K02127]
  ATP5MC3 (105290188): ATP synthase F(0) complex subunit C3, mitochondrial [K02128]
  ATP5MC2 (105302646): ATP synthase F(0) complex subunit C2, mitochondrial [K02128]
  ATP5MC1 (105307242): ATP synthase F(0) complex subunit C1, mitochondrial [K02128]
  ATP5PF (105290810): ATP synthase-coupling factor 6, mitochondrial [K02131]
  ATP5F1A (105292810): ATP synthase subunit alpha, mitochondrial [K02132]
  ATP5F1B (105302566): ATP synthase subunit beta, mitochondrial [K02133; EC 7.1.2.2]
  ATP5F1E (105296096): ATP synthase subunit epsilon, mitochondrial [K02135]
  ATP5F1C (105291714): ATP synthase subunit gamma, mitochondrial [K02136]
  ATP5PO (105295843): ATP synthase subunit O, mitochondrial [K02137]
  ATP5PD (105293340): ATP synthase subunit d, mitochondrial [K02138]
  BAD (105297848): bcl2-associated agonist of cell death [K02158]
  BAX (105301762): apoptosis regulator BAX isoform X1 [K02159]
  BCL2 (105292717): apoptosis regulator Bcl-2 isoform X2 [K02161]
  CASP3 (105294710): caspase-3 [K02187; EC 3.4.22.56]
  105298839: cytochrome c oxidase subunit 4 [K02263]
  105305502: cytochrome c oxidase subunit 4 [K02263]
  105306845: cytochrome c oxidase subunit 5a [K02264]
  105306783: cytochrome c oxidase subunit 5b [K02265]
  105289274: cytochrome c oxidase subunit 6a [K02266]
  105304499: cytochrome c oxidase subunit 6a [K02266]
  105304910: cytochrome c oxidase subunit 6b [K02267]
  105306643: cytochrome c oxidase subunit 6b [K02267]
  105302898: cytochrome c oxidase subunit 6c [K02268]
  COX7A2L (105292938): cytochrome c oxidase subunit 7a [K02270]
  105307875: cytochrome c oxidase subunit 7a [K02270]
  105307890: cytochrome c oxidase subunit 7a [K02270]
  105293916: cytochrome c oxidase subunit 7b [K02271]
  105294928: cytochrome c oxidase subunit 7b [K02271]
  105308883: cytochrome c oxidase subunit 7b [K02271]
  105303918: cytochrome c oxidase subunit 7c [K02272]
  105297836: cytochrome c oxidase subunit 8 [K02273]
  DAXX (105300991): death domain-associated protein 6 [K02308]
  PSMA1 (105301482): proteasome subunit alpha type-1 [K02725; EC 3.4.25.1]
  PSMA2 (105303219): proteasome subunit alpha type-2 isoform X1 [K02726; EC 3.4.25.1]
  PSMA3 (105308921): proteasome subunit alpha type-3 [K02727; EC 3.4.25.1]
  PSMA4 (105307329): proteasome subunit alpha type-4 [K02728; EC 3.4.25.1]
  PSMA5 (105297267): proteasome subunit alpha type-5 [K02729; EC 3.4.25.1]
  PSMA6 (105303190): proteasome subunit alpha type-6 [K02730; EC 3.4.25.1]
  PSMA8 (105292262): proteasome subunit alpha type-7-like isoform X2 [K02731; EC 3.4.25.1]
  105307466: proteasome subunit alpha type-7 [K02731; EC 3.4.25.1]
  PSMB1 (105303717): proteasome subunit beta type-1 [K02732; EC 3.4.25.1]
  PSMB2 (105290624): proteasome subunit beta type-2 [K02734; EC 3.4.25.1]
  PSMB3 (105308386): proteasome subunit beta type-3 [K02735; EC 3.4.25.1]
  PSMB4 (105303843): proteasome subunit beta type-4 [K02736; EC 3.4.25.1]
  PSMB5 (105300529): proteasome subunit beta type-5 [K02737; EC 3.4.25.1]
  PSMB6 (105291754): proteasome subunit beta type-6 [K02738; EC 3.4.25.1]
  PSMB7 (105294870): proteasome subunit beta type-7 [K02739; EC 3.4.25.1]
  PSMD2 (105307005): 26S proteasome non-ATPase regulatory subunit 2 [K03028]
  PSMD4 (105303837): 26S proteasome non-ATPase regulatory subunit 4 isoform X1 [K03029]
  PSMD14 (105291055): 26S proteasome non-ATPase regulatory subunit 14 [K03030]
  PSMD8 (105300193): 26S proteasome non-ATPase regulatory subunit 8 isoform X2 [K03031]
  PSMD1 (105306136): 26S proteasome non-ATPase regulatory subunit 1 [K03032]
  PSMD3 (105307510): 26S proteasome non-ATPase regulatory subunit 3 [K03033]
  PSMD12 (105297704): 26S proteasome non-ATPase regulatory subunit 12 isoform X1 [K03035]
  PSMD11 (105291960): 26S proteasome non-ATPase regulatory subunit 11 [K03036]
  PSMD6 (105290990): 26S proteasome non-ATPase regulatory subunit 6 isoform X1 [K03037]
  PSMD7 (105307210): 26S proteasome non-ATPase regulatory subunit 7 [K03038]
  PSMD13 (105309810): 26S proteasome non-ATPase regulatory subunit 13 [K03039]
  PSMC2 (105295499): 26S proteasome regulatory subunit 7 [K03061]
  PSMC1 (105290124): 26S proteasome regulatory subunit 4 [K03062]
  PSMC4 (105300217): 26S proteasome regulatory subunit 6B [K03063]
  PSMC6 (105309288): 26S proteasome regulatory subunit 10B [K03064]
  PSMC3 (105290037): 26S proteasome regulatory subunit 6A [K03065]
  PSMC5 (105297724): 26S proteasome regulatory subunit 8 isoform X1 [K03066]
  TNF (105305325): tumor necrosis factor [K03156]
  TNFRSF1A (105295979): tumor necrosis factor receptor superfamily member 1A [K03158]
  TRAF2 (105298613): TNF receptor-associated factor 2 [K03173; EC 2.3.2.27]
  EIF2S1 (105308244): eukaryotic translation initiation factor 2 subunit 1 [K03237]
  CAT (105290059): catalase [K03781; EC 1.11.1.6]
  NDUFS1 (105298415): NADH-ubiquinone oxidoreductase 75 kDa subunit, mitochondrial [K03934; EC 7.1.1.2]
  NDUFS2 (105303396): NADH dehydrogenase [ubiquinone] iron-sulfur protein 2, mitochondrial [K03935; EC 7.1.1.2]
  NDUFS3 (105290042): NADH dehydrogenase [ubiquinone] iron-sulfur protein 3, mitochondrial isoform X1 [K03936; EC 7.1.1.2]
  NDUFS4 (105305799): NADH dehydrogenase [ubiquinone] iron-sulfur protein 4, mitochondrial isoform X2 [K03937]
  NDUFS5 (105306380): NADH dehydrogenase [ubiquinone] iron-sulfur protein 5 [K03938]
  NDUFS6 (105301308): NADH dehydrogenase [ubiquinone] iron-sulfur protein 6, mitochondrial [K03939]
  111734519: NADH dehydrogenase (ubiquinone) Fe-S protein 6 [K03939]
  NDUFS7 (105302238): NADH dehydrogenase [ubiquinone] iron-sulfur protein 7, mitochondrial isoform X2 [K03940; EC 7.1.1.2]
  NDUFS8 (105306564): NADH dehydrogenase [ubiquinone] iron-sulfur protein 8, mitochondrial isoform X1 [K03941; EC 7.1.1.2]
  NDUFV1 (105306559): NADH dehydrogenase [ubiquinone] flavoprotein 1, mitochondrial isoform X1 [K03942; EC 7.1.1.2]
  NDUFV2 (105296192): NADH dehydrogenase [ubiquinone] flavoprotein 2, mitochondrial [K03943; EC 7.1.1.2]
  NDUFV3 (105305394): NADH dehydrogenase [ubiquinone] flavoprotein 3, mitochondrial [K03944]
  111742157: NADH dehydrogenase (ubiquinone) flavoprotein 3 [K03944]
  NDUFA1 (105305558): NADH dehydrogenase [ubiquinone] 1 alpha subcomplex subunit 1 [K03945]
  NDUFA2 (105306976): NADH dehydrogenase [ubiquinone] 1 alpha subcomplex subunit 2 [K03946]
  NDUFA3 (105309466): NADH dehydrogenase [ubiquinone] 1 alpha subcomplex subunit 3 [K03947]
  COXFA4 (105294061): cytochrome c oxidase subunit NDUFA4 [K03948]
  COXFA4L2 (105302549): NADH dehydrogenase [ubiquinone] 1 alpha subcomplex subunit 4-like 2 isoform X2 [K03948]
  NDUFA5 (105290165): NADH dehydrogenase [ubiquinone] 1 alpha subcomplex subunit 5 isoform X2 [K03949]
  NDUFA6 (105298025): NADH dehydrogenase [ubiquinone] 1 alpha subcomplex subunit 6 [K03950]
  NDUFA7 (105307710): NADH dehydrogenase [ubiquinone] 1 alpha subcomplex subunit 7 [K03951]
  NDUFA8 (105292672): NADH dehydrogenase [ubiquinone] 1 alpha subcomplex subunit 8 [K03952]
  NDUFA9 (105293278): NADH dehydrogenase [ubiquinone] 1 alpha subcomplex subunit 9, mitochondrial [K03953]
  NDUFA10 (105305214): NADH dehydrogenase [ubiquinone] 1 alpha subcomplex subunit 10, mitochondrial [K03954]
  105311066: NADH dehydrogenase (ubiquinone) 1 alpha subcomplex subunit 10 [K03954]
  NDUFAB1 (105301667): acyl carrier protein, mitochondrial [K03955]
  NDUFA11 (105301070): NADH dehydrogenase [ubiquinone] 1 alpha subcomplex subunit 11 [K03956]
  NDUFB1 (105300789): NADH dehydrogenase [ubiquinone] 1 beta subcomplex subunit 1 isoform X2 [K03957]
  NDUFB2 (105291606): NADH dehydrogenase [ubiquinone] 1 beta subcomplex subunit 2, mitochondrial [K03958]
  NDUFB3 (105298131): NADH dehydrogenase [ubiquinone] 1 beta subcomplex subunit 3 isoform X1 [K03959]
  NDUFB4 (105300868): NADH dehydrogenase [ubiquinone] 1 beta subcomplex subunit 4 [K03960]
  NDUFB5 (105307507): NADH dehydrogenase [ubiquinone] 1 beta subcomplex subunit 5, mitochondrial [K03961]
  NDUFB6 (105306407): NADH dehydrogenase [ubiquinone] 1 beta subcomplex subunit 6 isoform X1 [K03962]
  NDUFB7 (105308512): NADH dehydrogenase [ubiquinone] 1 beta subcomplex subunit 7 [K03963]
  NDUFB8 (105304627): NADH dehydrogenase [ubiquinone] 1 beta subcomplex subunit 8, mitochondrial [K03964]
  NDUFB9 (105292546): NADH dehydrogenase [ubiquinone] 1 beta subcomplex subunit 9 isoform X1 [K03965]
  NDUFB10 (105303324): NADH dehydrogenase [ubiquinone] 1 beta subcomplex subunit 10 isoform X1 [K03966]
  105297603: NADH dehydrogenase (ubiquinone) 1 subunit C2 [K03968]
  PPP3CB (105288852): serine/threonine-protein phosphatase 2B catalytic subunit beta isoform isoform X1 [K04348; EC 3.1.3.16]
  PPP3CA (105293031): serine/threonine-protein phosphatase 2B catalytic subunit alpha isoform isoform X1 [K04348; EC 3.1.3.16]
  PPP3CC (105296533): serine/threonine-protein phosphatase 2B catalytic subunit gamma isoform isoform X1 [K04348; EC 3.1.3.16]
  ATF4 (105298070): cyclic AMP-dependent transcription factor ATF-4 [K04374]
  RAC1 (105294623): LOW QUALITY PROTEIN: ras-related C3 botulinum toxin substrate 1 [K04392]
  CASP9 (105294412): caspase-9 [K04399; EC 3.4.22.62]
  MAP3K5 (105289473): mitogen-activated protein kinase kinase kinase 5 [K04426; EC 2.7.11.25]
  MAP2K3 (105304165): dual specificity mitogen-activated protein kinase kinase 3 [K04432; EC 2.7.12.2]
  MAP2K6 (105298936): dual specificity mitogen-activated protein kinase kinase 6 [K04433; EC 2.7.12.2]
  MAPK14 (105301035): mitogen-activated protein kinase 14 isoform X1 [K04441; EC 2.7.11.24]
  MAPK13 (105301036): mitogen-activated protein kinase 13 [K04441; EC 2.7.11.24]
  105308283: mitogen-activated protein kinase 11 isoform X2 [K04441; EC 2.7.11.24]
  TP53 (105291226): cellular tumor antigen p53 isoform X1 [K04451]
  DDIT3 (105307377): DNA damage-inducible transcript 3 protein isoform X1 [K04452]
  UBQLN4 (105296430): ubiquilin-4 [K04523]
  UBQLN1 (105300032): ubiquilin-1 isoform X1 [K04523]
  105307576: ubiquilin-3 [K04523]
  UBQLN2 (105308983): ubiquilin-2 [K04523]
  PRKN (105301214): E3 ubiquitin-protein ligase parkin [K04556; EC 2.3.2.31]
  105292457: superoxide dismutase [Cu-Zn]-like [K04565; EC 1.15.1.1]
  SOD1 (105301261): superoxide dismutase [Cu-Zn] [K04565; EC 1.15.1.1]
  105305094: superoxide dismutase [Cu-Zn]-like [K04565; EC 1.15.1.1]
  111745811: superoxide dismutase [Cu-Zn]-like [K04565; EC 1.15.1.1]
  CCS (105297953): copper chaperone for superoxide dismutase [K04569]
  BCL2L1 (105305503): bcl-2-like protein 1 isoform X1 [K04570]
  NEFL (105292172): neurofilament light polypeptide [K04572]
  NEFM (105292171): neurofilament medium polypeptide [K04573]
  NEFH (105300929): neurofilament heavy polypeptide [K04574]
  HAP1 (105306339): LOW QUALITY PROTEIN: huntingtin-associated protein 1 [K04647]
  DCTN1 (105290744): dynactin subunit 1 isoform X1 [K04648]
  BID (105297238): BH3-interacting domain death agonist isoform X2 [K04726]
  105297472: caspase 12 [K04741; EC 3.4.22.-]
  ITPR3 (105301042): inositol 1,4,5-trisphosphate receptor type 3 [K04960]
  ERBB4 (105291094): receptor tyrosine-protein kinase erbB-4 [K05085; EC 2.7.10.1]
  TNFRSF1B (105294424): tumor necrosis factor receptor superfamily member 1B [K05141]
  GRIA1 (105289933): glutamate receptor 1 isoform X1 [K05197]
  GRIA2 (105292202): glutamate receptor 2 isoform X1 [K05198]
  GRIN1 (105298564): glutamate receptor ionotropic, NMDA 1 isoform X1 [K05208]
  GRIN2A (105290959): glutamate receptor ionotropic, NMDA 2A [K05209]
  GRIN2B (105302783): glutamate receptor ionotropic, NMDA 2B [K05210]
  GRIN2C (105293418): glutamate receptor ionotropic, NMDA 2C [K05211]
  GRIN2D (105304199): glutamate receptor ionotropic, NMDA 2D [K05212]
  TBK1 (105301118): serine/threonine-protein kinase TBK1 isoform X1 [K05410; EC 2.7.11.10]
  NRG1 (105299983): pro-neuregulin-1, membrane-bound isoform isoform X1 [K05455]
  NRG2 (105306960): pro-neuregulin-2, membrane-bound isoform isoform X2 [K05456]
  NRG3 (105288982): pro-neuregulin-3, membrane-bound isoform [K05457]
  SLC1A2 (105289976): excitatory amino acid transporter 2 isoform X1 [K05613]
  PINK1 (105290422): serine/threonine-protein kinase PINK1, mitochondrial isoform X1 [K05688; EC 2.7.11.1]
  ACTB (105294565): actin, cytoplasmic 1 isoform X1 [K05692]
  ACTG1 (105301152): actin, cytoplasmic 2 [K05692]
  PFN4 (105289768): profilin-4 [K05759]
  PFN1 (105291766): profilin-1 [K05759]
  PFN3 (105293508): profilin-3 [K05759]
  PFN2 (105301523): profilin-2 isoform X2 [K05759]
  105307779: profilin-1-like [K05759]
  VDAC1 (105293648): voltage-dependent anion-selective channel protein 1 [K05862]
  PPP3R1 (105295781): calcineurin subunit B type 1 [K06268]
  PPP3R2 (105296266): calcineurin subunit B type 2 [K06268]
  ADRM1 (105301411): proteasomal ubiquitin receptor ADRM1 isoform X1 [K06691]
  PSMD9 (105289192): 26S proteasome non-ATPase regulatory subunit 9 [K06693]
  MTOR (105294429): serine/threonine-protein kinase mTOR [K07203; EC 2.7.11.1]
  105291036: tubulin alpha-4A chain [K07374]
  105291037: tubulin alpha-1B chain-like [K07374]
  TUBA8 (105297234): tubulin alpha-8 chain [K07374]
  TUBA1B (105297536): tubulin alpha-1B chain isoform X1 [K07374]
  105297537: tubulin alpha-1B chain-like [K07374]
  105297584: tubulin alpha-1C chain-like [K07374]
  TUBB1 (105296085): tubulin beta-1 chain [K07375]
  105296776: tubulin beta-2A chain [K07375]
  TUBB4B (105298557): tubulin beta-4B chain [K07375]
  TUBB4A (105301083): tubulin beta-4A chain [K07375]
  TUBB3 (105304852): tubulin beta-3 chain [K07375]
  TUBB6 (105306353): tubulin beta-6 chain [K07375]
  TUBB (105308138): tubulin beta chain [K07375]
  105310590: LOW QUALITY PROTEIN: tubulin beta-1 chain-like [K07375]
  PRPH (105297538): peripherin [K07607]
  RAB1A (105306689): ras-related protein Rab-1A [K07874]
  RAB5A (105289298): ras-related protein Rab-5A [K07887]
  RAB8A (105296654): ras-related protein Rab-8A [K07901]
  105302513: ras-related protein Rab-39B [K07925]
  105302543: ras-related protein Rab-39B-like [K07925]
  ULK2 (105291380): serine/threonine-protein kinase ULK2 [K08269; EC 2.7.11.1]
  ATG13 (105290020): autophagy-related protein 13 isoform X1 [K08331]
  PIK3R4 (105307906): phosphoinositide 3-kinase regulatory subunit 4 isoform X1 [K08333; EC 2.7.11.1]
  BECN2 (105305404): beclin-2 [K08334]
  BECN1 (105306274): beclin-1 isoform X1 [K08334]
  105293163: cytochrome c [K08738]
  ERN1 (105297760): LOW QUALITY PROTEIN: serine/threonine-protein kinase/endoribonuclease IRE1 [K08852; EC 2.7.11.1, 3.1.26.-]
  EIF2AK3 (105302307): eukaryotic translation initiation factor 2-alpha kinase 3 isoform X1 [K08860; EC 2.7.11.1]
  XBP1 (105300938): LOW QUALITY PROTEIN: X-box-binding protein 1 [K09027]
  ATF6 (105303424): cyclic AMP-dependent transcription factor ATF-6 alpha isoform X1 [K09054]
  TPR (105295054): nucleoprotein TPR [K09291]
  HSPA5 (105294857): 78 kDa glucose-regulated protein [K09490; EC 5.6.1.10]
  KIF5C (105291670): kinesin heavy chain isoform X1 [K10396; EC 5.6.1.3]
  KIF5B (105298309): kinesin-1 heavy chain isoform X1 [K10396; EC 5.6.1.3]
  KLC4 (105288463): kinesin light chain 4 isoform X1 [K10407]
  KLC3 (105297346): kinesin light chain 3 [K10407]
  KLC2 (105297932): kinesin light chain 2 isoform X1 [K10407]
  KLC1 (105304445): kinesin light chain 1 [K10407]
  DNAH8 (105288552): dynein heavy chain 8, axonemal [K10408]
  DNAH2 (105291230): dynein heavy chain 2, axonemal [K10408]
  DNAH9 (105291367): dynein heavy chain 9, axonemal [K10408]
  DNAH14 (105292615): dynein heavy chain 14, axonemal [K10408]
  DNAH17 (105293448): dynein heavy chain 17, axonemal [K10408]
  DNAH5 (105294780): dynein heavy chain 5, axonemal [K10408]
  DNAH7 (105298163): dynein heavy chain 7, axonemal [K10408]
  DNAH6 (105298543): dynein heavy chain 6, axonemal [K10408]
  DNAH12 (105299873): dynein heavy chain 12, axonemal [K10408]
  DNAH1 (105300378): dynein heavy chain 1, axonemal [K10408]
  DNAH3 (105306057): dynein heavy chain 3, axonemal [K10408]
  105306187: dynein heavy chain 10, axonemal-like [K10408]
  DNAI1 (105306431): dynein intermediate chain 1, axonemal [K10409]
  DNALI1 (105290643): LOW QUALITY PROTEIN: axonemal dynein light intermediate polypeptide 1 [K10410]
  DNAL1 (105299248): dynein light chain 1, axonemal isoform X1 [K10411]
  DNAL4 (105288264): dynein light chain 4, axonemal [K10412]
  DCTN2 (105307381): dynactin subunit 2 isoform X1 [K10424]
  DCTN3 (105306436): dynactin subunit 3 isoform X4 [K10425]
  DCTN4 (105299454): dynactin subunit 4 [K10426]
  DCTN5 (105301679): dynactin subunit 5 [K10427]
  DCTN6 (105299885): dynactin subunit 6 [K10428]
  MAP1LC3B (105298832): microtubule-associated proteins 1A/1B light chain 3B [K10435]
  MAP1LC3A (105304293): microtubule-associated proteins 1A/1B light chain 3A [K10435]
  SETX (105298661): probable helicase senataxin isoform X1 [K10706; EC 5.6.2.5, 5.6.2.3]
  VAPB (105296089): vesicle-associated membrane protein-associated protein B/C [K10707]
  SEM1 (105294208): 26S proteasome complex subunit SEM1 [K10881]
  DNAI2 (105293413): dynein intermediate chain 2, axonemal [K11143]
  NDUFB11 (105305449): NADH dehydrogenase [ubiquinone] 1 beta subcomplex subunit 11, mitochondrial [K11351]
  NDUFA12 (105295986): NADH dehydrogenase [ubiquinone] 1 alpha subcomplex subunit 12 [K11352]
  NDUFA13 (105296558): NADH dehydrogenase [ubiquinone] 1 alpha subcomplex subunit 13 isoform X2 [K11353]
  HDAC6 (105310009): histone deacetylase 6 isoform X2 [K11407; EC 3.5.1.98]
  TOMM40 (105297353): mitochondrial import receptor subunit TOM40 homolog [K11518]
  TOMM40L (105303399): mitochondrial import receptor subunit TOM40B [K11518]
  DERL1 (105292532): derlin-1 isoform X1 [K11519]
  105302318: E3 SUMO-protein ligase RanBP2 isoform X1 [K12172; EC 2.3.2.-]
  CHMP2B (105289649): charged multivesicular body protein 2b [K12192]
  TANK (105291071): TRAF family member-associated NF-kappa-B activator isoform X1 [K12650]
  ALYREF (105301169): THO complex subunit 4 [K12881]
  NCBP1 (105296237): nuclear cap-binding protein subunit 1 isoform X1 [K12882]
  SRSF3 (105288381): serine/arginine-rich splicing factor 3 [K12892]
  SRSF7 (105292955): serine/arginine-rich splicing factor 7 isoform X1 [K12896]
  FUS (105304505): RNA-binding protein FUS isoform X1 [K13098]
  HNRNPA2B1 (105293167): heterogeneous nuclear ribonucleoproteins A2/B1 isoform X1 [K13158]
  MATR3 (105306949): matrin 3 [K13213]
  NOS1 (105289401): LOW QUALITY PROTEIN: nitric oxide synthase, brain [K13240; EC 1.14.13.39]
  NOS2 (105291934): nitric oxide synthase, inducible [K13241; EC 1.14.13.39]
  VCP (105306445): transitional endoplasmic reticulum ATPase [K13525]
  SEC13 (105299081): protein SEC13 homolog isoform X1 [K14004]
  NXF1 (105297818): nuclear RNA export factor 1 isoform X1 [K14284]
  NXF5 (105308073): nuclear RNA export factor 5 [K14284]
  105310788: nuclear RNA export factor [K14284]
  NXT2 (105301584): NTF2-related export protein 2 isoform X1 [K14285]
  NXT1 (105302816): NTF2-related export protein 1 [K14285]
  NUP50 (105302034): nuclear pore complex protein Nup50 isoform X1 [K14295]
  NUP153 (105293934): nuclear pore complex protein Nup153 isoform X1 [K14296]
  NUP98 (105303668): nuclear pore complex protein Nup98-Nup96 isoform X1 [K14297]
  RAE1 (105298779): mRNA export factor [K14298]
  SEH1L (105306361): nucleoporin SEH1 isoform X1 [K14299]
  NUP133 (105308790): LOW QUALITY PROTEIN: nuclear pore complex protein Nup133 [K14300]
  NUP107 (105302169): nuclear pore complex protein Nup107 [K14301]
  NUP37 (105310675): nucleoporin Nup37 [K14302]
  NUP160 (105290076): nuclear pore complex protein Nup160 [K14303]
  NUP85 (105293347): nuclear pore complex protein Nup85 isoform X1 [K14304]
  NUP43 (105289434): nucleoporin Nup43 [K14305]
  NUP62 (105301783): nuclear pore glycoprotein p62 [K14306]
  NUP62CL (105306065): nucleoporin-62 C-terminal-like protein [K14306]
  NUP58 (105302440): nucleoporin p58/p45 [K14307]
  NUP54 (105292359): nucleoporin p54 isoform X1 [K14308]
  NUP93 (105292037): nuclear pore complex protein Nup93 [K14309]
  NUP205 (105291630): nuclear pore complex protein Nup205 [K14310]
  105294798: nuclear pore complex protein Nup188 [K14311]
  NUP155 (105307456): nuclear pore complex protein Nup155 [K14312]
  NUP35 (105289710): nucleoporin NUP53 isoform X1 [K14313]
  NUP210 (105294982): nuclear pore membrane glycoprotein 210 [K14314]
  NUP210L (105296458): nuclear pore membrane glycoprotein 210-like [K14314]
  NDC1 (105298966): nucleoporin NDC1 isoform X2 [K14315]
  105289009: nuclear pore complex protein Nup121 [K14316]
  POM121L2 (105296403): POM121-like protein 2 [K14316]
  105299687: nuclear pore complex protein Nup121 [K14316]
  NUP214 (105298687): nuclear pore complex protein Nup214 isoform X1 [K14317]
  NUP88 (105291781): nuclear pore complex protein Nup88 isoform X1 [K14318]
  SQSTM1 (105299974): sequestosome-1 isoform X1 [K14381]
  ACTR1B (105306782): beta-centractin isoform X1 [K16575]
  ACTR1A (105309658): alpha-centractin [K16575]
  ACTR10 (105308931): actin-related protein 10 [K16576]
  ANG (105307288): angiogenin [K16631; EC 3.1.27.-]
  ANXA7 (105288848): annexin A7 isoform X2 [K17095]
  ANXA11 (105288893): annexin A11 [K17095]
  RB1CC1 (105291422): RB1-inducible coiled-coil protein 1 [K17589]
  ATG14 (105310149): beclin 1-associated autophagy-related key regulator [K17889]
  ATG2A (105297863): autophagy-related protein 2 homolog A isoform X1 [K17906]
  ATG2B (105298800): autophagy-related protein 2 homolog B [K17906]
  WIPI2 (105294564): WD repeat domain phosphoinositide-interacting protein 2 isoform X1 [K17908]
  AMBRA1 (105290018): activating molecule in BECN1-regulated autophagy protein 1 isoform X1 [K17985]
  GLE1 (105294810): nucleoporin GLE1 isoform X1 [K18723]
  SPG11 (105288707): spatacsin isoform X4 [K19026]
  ATG101 (105307010): autophagy-related protein 101 [K19730]
  OPTN (105291699): optineurin isoform X1 [K19946]
  SIGMAR1 (105306438): sigma non-opioid intracellular receptor 1 isoform X1 [K20719]
  MCU (105288836): calcium uniporter protein, mitochondrial [K20858]
  NRBF2 (105298814): nuclear receptor-binding factor 2 isoform X1 [K21246]
  ULK1 (105299561): serine/threonine-protein kinase ULK1 isoform X1 [K21357; EC 2.7.11.1]
  CHCHD10 (105289335): coiled-coil-helix-coiled-coil-helix domain-containing protein 10, mitochondrial [K22759]
  FIG4 (105295240): polyphosphoinositide phosphatase [K22913; EC 3.1.3.-]
  TARDBP (105294377): TAR DNA-binding protein 43 [K23600]
  C9orf72 (105308727): guanine nucleotide exchange C9orf72 homolog [K23609]
  WDR41 (105302165): WD repeat-containing protein 41 [K23610]
  SMCR8 (105291321): guanine nucleotide exchange protein SMCR8 [K23611]
  ATXN2 (105289224): ataxin-2 isoform X2 [K23625]
  ATXN2L (105304578): ataxin-2-like protein isoform X1 [K23625]
